9785 (GEMsforTrophicLevels): Protein assembly
Organism: Loxodonta africana
24 reactions and 12 genes.

1. HMR_5151
   1827 ATP + 13 glycyl-tRNA(gly) + 1828 H2O + 63 L-alanyl-tRNA(ala) + 27 L-arginyl-tRNA(arg) + 17 L-asparaginyl-tRNA(asn) + 36 L-aspartyl-tRNA(asp) + 35 L-cysteinyl-tRNA(cys) + 20 L-glutaminyl-tRNA(gln) + 62 L-glutamyl-tRNA(glu) + 16 L-histidyl-tRNA(his) + 9 L-isoleucyl-tRNA(ile) + 64 L-leucyl-tRNA(leu) + 60 L-lysyl-tRNA(lys) + 7 L-methionyl-tRNA(met) + 35 L-phenylalanyl-tRNA(phe) + 24 L-prolyl-tRNA(pro) + 28 L-seryl-tRNA(ser) + 29 L-threonyl-tRNA(thr) + 2 L-tryptophanyl-tRNA(trp) + 19 L-tyrosyl-tRNA(tyr) + 43 L-valyl-tRNA(val) => 1827 ADP + albumin + 2425 H+ + 1827 Pi + 63 tRNA(ala) + 27 tRNA(arg) + 17 tRNA(asn) + 36 tRNA(asp) + 35 tRNA(cys) + 20 tRNA(gln) + 62 tRNA(glu) + 13 tRNA(gly) + 16 tRNA(his) + 9 tRNA(ile) + 64 tRNA(leu) + 60 tRNA(lys) + 7 tRNA(met) + 35 tRNA(phe) + 24 tRNA(pro) + 28 tRNA(ser) + 29 tRNA(thr) + 2 tRNA(trp) + 19 tRNA(tyr) + 43 tRNA(val)  (cytosol)
   Genes: ALB

2. HMR_5153
   1254 ATP + 24 glycyl-tRNA(gly) + 1255 H2O + 26 L-alanyl-tRNA(ala) + 7 L-arginyl-tRNA(arg) + 19 L-asparaginyl-tRNA(asn) + 24 L-aspartyl-tRNA(asp) + 3 L-cysteinyl-tRNA(cys) + 18 L-glutaminyl-tRNA(gln) + 32 L-glutamyl-tRNA(glu) + 13 L-histidyl-tRNA(his) + 20 L-isoleucyl-tRNA(ile) + 51 L-leucyl-tRNA(leu) + 34 L-lysyl-tRNA(lys) + 10 L-methionyl-tRNA(met) + 27 L-phenylalanyl-tRNA(phe) + 19 L-prolyl-tRNA(pro) + 25 L-seryl-tRNA(ser) + 30 L-threonyl-tRNA(thr) + 3 L-tryptophanyl-tRNA(trp) + 6 L-tyrosyl-tRNA(tyr) + 27 L-valyl-tRNA(val) => 1254 ADP + antitrypsin + 1657 H+ + 1254 Pi + 26 tRNA(ala) + 7 tRNA(arg) + 19 tRNA(asn) + 24 tRNA(asp) + 3 tRNA(cys) + 18 tRNA(gln) + 32 tRNA(glu) + 24 tRNA(gly) + 13 tRNA(his) + 20 tRNA(ile) + 51 tRNA(leu) + 34 tRNA(lys) + 10 tRNA(met) + 27 tRNA(phe) + 19 tRNA(pro) + 25 tRNA(ser) + 30 tRNA(thr) + 3 tRNA(trp) + 6 tRNA(tyr) + 27 tRNA(val)  (cytosol)
   Genes: SERPINA1

3. HMR_5154
   13683 ATP + 207 glycyl-tRNA(gly) + 13684 H2O + 275 L-alanyl-tRNA(ala) + 150 L-arginyl-tRNA(arg) + 247 L-asparaginyl-tRNA(asn) + 233 L-aspartyl-tRNA(asp) + 25 L-cysteinyl-tRNA(cys) + 230 L-glutaminyl-tRNA(gln) + 298 L-glutamyl-tRNA(glu) + 115 L-histidyl-tRNA(his) + 285 L-isoleucyl-tRNA(ile) + 533 L-leucyl-tRNA(leu) + 357 L-lysyl-tRNA(lys) + 79 L-methionyl-tRNA(met) + 224 L-phenylalanyl-tRNA(phe) + 171 L-prolyl-tRNA(pro) + 392 L-seryl-tRNA(ser) + 300 L-threonyl-tRNA(thr) + 37 L-tryptophanyl-tRNA(trp) + 151 L-tyrosyl-tRNA(tyr) + 252 L-valyl-tRNA(val) => 13683 ADP + apoB100 + 18220 H+ + 13683 Pi + 275 tRNA(ala) + 150 tRNA(arg) + 247 tRNA(asn) + 233 tRNA(asp) + 25 tRNA(cys) + 230 tRNA(gln) + 298 tRNA(glu) + 207 tRNA(gly) + 115 tRNA(his) + 285 tRNA(ile) + 533 tRNA(leu) + 357 tRNA(lys) + 79 tRNA(met) + 224 tRNA(phe) + 171 tRNA(pro) + 392 tRNA(ser) + 300 tRNA(thr) + 37 tRNA(trp) + 151 tRNA(tyr) + 252 tRNA(val)  (cytosol)
   Genes: ENSLAFG00000009232

4. HMR_5155
   372 ATP + 6 glycyl-tRNA(gly) + 373 H2O + 11 L-alanyl-tRNA(ala) + 9 L-arginyl-tRNA(arg) + L-asparaginyl-tRNA(asn) + 8 L-aspartyl-tRNA(asp) + 2 L-cysteinyl-tRNA(cys) + 7 L-glutaminyl-tRNA(gln) + 5 L-glutamyl-tRNA(glu) + L-histidyl-tRNA(his) + 4 L-isoleucyl-tRNA(ile) + 20 L-leucyl-tRNA(leu) + 4 L-lysyl-tRNA(lys) + 5 L-methionyl-tRNA(met) + 3 L-phenylalanyl-tRNA(phe) + 9 L-prolyl-tRNA(pro) + 8 L-seryl-tRNA(ser) + 6 L-threonyl-tRNA(thr) + 4 L-tyrosyl-tRNA(tyr) + 11 L-valyl-tRNA(val) => 372 ADP + apo-[ACP] + 496 H+ + 372 Pi + 11 tRNA(ala) + 9 tRNA(arg) + tRNA(asn) + 8 tRNA(asp) + 2 tRNA(cys) + 7 tRNA(gln) + 5 tRNA(glu) + 6 tRNA(gly) + tRNA(his) + 4 tRNA(ile) + 20 tRNA(leu) + 4 tRNA(lys) + 5 tRNA(met) + 3 tRNA(phe) + 9 tRNA(pro) + 8 tRNA(ser) + 6 tRNA(thr) + 4 tRNA(tyr) + 11 tRNA(val)  (cytosol)

5. HMR_5156
   261 ATP + 3 glycyl-tRNA(gly) + 262 H2O + 3 L-alanyl-tRNA(ala) + L-arginyl-tRNA(arg) + L-asparaginyl-tRNA(asn) + 13 L-aspartyl-tRNA(asp) + L-cysteinyl-tRNA(cys) + 3 L-glutaminyl-tRNA(gln) + 9 L-glutamyl-tRNA(glu) + L-histidyl-tRNA(his) + 8 L-isoleucyl-tRNA(ile) + 10 L-leucyl-tRNA(leu) + 7 L-lysyl-tRNA(lys) + 5 L-methionyl-tRNA(met) + 3 L-phenylalanyl-tRNA(phe) + 5 L-prolyl-tRNA(pro) + 3 L-seryl-tRNA(ser) + L-threonyl-tRNA(thr) + 4 L-tyrosyl-tRNA(tyr) + 6 L-valyl-tRNA(val) => 261 ADP + 334 H+ + mitoApo-[ACP] + 261 Pi + 3 tRNA(ala) + tRNA(arg) + tRNA(asn) + 13 tRNA(asp) + tRNA(cys) + 3 tRNA(gln) + 9 tRNA(glu) + 3 tRNA(gly) + tRNA(his) + 8 tRNA(ile) + 10 tRNA(leu) + 7 tRNA(lys) + 5 tRNA(met) + 3 tRNA(phe) + 5 tRNA(pro) + 3 tRNA(ser) + tRNA(thr) + 4 tRNA(tyr) + 6 tRNA(val)  (cytosol)

6. HMR_5157
   249 ATP + 3 glycyl-tRNA(gly) + 250 H2O + 5 L-alanyl-tRNA(ala) + 4 L-arginyl-tRNA(arg) + L-asparaginyl-tRNA(asn) + 4 L-aspartyl-tRNA(asp) + 3 L-glutaminyl-tRNA(gln) + 8 L-glutamyl-tRNA(glu) + 4 L-isoleucyl-tRNA(ile) + 12 L-leucyl-tRNA(leu) + 9 L-lysyl-tRNA(lys) + 2 L-methionyl-tRNA(met) + 4 L-phenylalanyl-tRNA(phe) + 4 L-prolyl-tRNA(pro) + 9 L-seryl-tRNA(ser) + 3 L-threonyl-tRNA(thr) + L-tryptophanyl-tRNA(trp) + 7 L-valyl-tRNA(val) => 249 ADP + apoC1 + 333 H+ + 249 Pi + 5 tRNA(ala) + 4 tRNA(arg) + tRNA(asn) + 4 tRNA(asp) + 3 tRNA(gln) + 8 tRNA(glu) + 3 tRNA(gly) + 4 tRNA(ile) + 12 tRNA(leu) + 9 tRNA(lys) + 2 tRNA(met) + 4 tRNA(phe) + 4 tRNA(pro) + 9 tRNA(ser) + 3 tRNA(thr) + tRNA(trp) + 7 tRNA(val)  (cytosol)
   Genes: APOC1

7. HMR_5158
   303 ATP + 5 glycyl-tRNA(gly) + 304 H2O + 7 L-alanyl-tRNA(ala) + 2 L-arginyl-tRNA(arg) + L-asparaginyl-tRNA(asn) + 4 L-aspartyl-tRNA(asp) + 8 L-glutaminyl-tRNA(gln) + 8 L-glutamyl-tRNA(glu) + L-isoleucyl-tRNA(ile) + 15 L-leucyl-tRNA(leu) + 6 L-lysyl-tRNA(lys) + 3 L-methionyl-tRNA(met) + 4 L-phenylalanyl-tRNA(phe) + 5 L-prolyl-tRNA(pro) + 9 L-seryl-tRNA(ser) + 10 L-threonyl-tRNA(thr) + L-tryptophanyl-tRNA(trp) + 5 L-tyrosyl-tRNA(tyr) + 7 L-valyl-tRNA(val) => 303 ADP + apoC2 + 400 H+ + 303 Pi + 7 tRNA(ala) + 2 tRNA(arg) + tRNA(asn) + 4 tRNA(asp) + 8 tRNA(gln) + 8 tRNA(glu) + 5 tRNA(gly) + tRNA(ile) + 15 tRNA(leu) + 6 tRNA(lys) + 3 tRNA(met) + 4 tRNA(phe) + 5 tRNA(pro) + 9 tRNA(ser) + 10 tRNA(thr) + tRNA(trp) + 5 tRNA(tyr) + 7 tRNA(val)  (cytosol)
   Genes: APOC2

8. HMR_5159
   297 ATP + 3 glycyl-tRNA(gly) + 298 H2O + 15 L-alanyl-tRNA(ala) + 4 L-arginyl-tRNA(arg) + 7 L-aspartyl-tRNA(asp) + 6 L-glutaminyl-tRNA(gln) + 5 L-glutamyl-tRNA(glu) + L-histidyl-tRNA(his) + 11 L-leucyl-tRNA(leu) + 6 L-lysyl-tRNA(lys) + 3 L-methionyl-tRNA(met) + 4 L-phenylalanyl-tRNA(phe) + 3 L-prolyl-tRNA(pro) + 12 L-seryl-tRNA(ser) + 5 L-threonyl-tRNA(thr) + 3 L-tryptophanyl-tRNA(trp) + 2 L-tyrosyl-tRNA(tyr) + 9 L-valyl-tRNA(val) => 297 ADP + apoC3 + 394 H+ + 297 Pi + 15 tRNA(ala) + 4 tRNA(arg) + 7 tRNA(asp) + 6 tRNA(gln) + 5 tRNA(glu) + 3 tRNA(gly) + tRNA(his) + 11 tRNA(leu) + 6 tRNA(lys) + 3 tRNA(met) + 4 tRNA(phe) + 3 tRNA(pro) + 12 tRNA(ser) + 5 tRNA(thr) + 3 tRNA(trp) + 2 tRNA(tyr) + 9 tRNA(val)  (cytosol)
   Genes: APOC3

9. HMR_5160
   8022 ATP + 262 glycyl-tRNA(gly) + 8023 H2O + 134 L-alanyl-tRNA(ala) + 134 L-arginyl-tRNA(arg) + 138 L-asparaginyl-tRNA(asn) + 176 L-aspartyl-tRNA(asp) + 48 L-cysteinyl-tRNA(cys) + 110 L-glutaminyl-tRNA(gln) + 186 L-glutamyl-tRNA(glu) + 62 L-histidyl-tRNA(his) + 104 L-isoleucyl-tRNA(ile) + 166 L-leucyl-tRNA(leu) + 154 L-lysyl-tRNA(lys) + 48 L-methionyl-tRNA(met) + 98 L-phenylalanyl-tRNA(phe) + 114 L-prolyl-tRNA(pro) + 278 L-seryl-tRNA(ser) + 182 L-threonyl-tRNA(thr) + 60 L-tryptophanyl-tRNA(trp) + 98 L-tyrosyl-tRNA(tyr) + 122 L-valyl-tRNA(val) => 8022 ADP + fibrinogen + 10622 H+ + 8022 Pi + 134 tRNA(ala) + 134 tRNA(arg) + 138 tRNA(asn) + 176 tRNA(asp) + 48 tRNA(cys) + 110 tRNA(gln) + 186 tRNA(glu) + 262 tRNA(gly) + 62 tRNA(his) + 104 tRNA(ile) + 166 tRNA(leu) + 154 tRNA(lys) + 48 tRNA(met) + 98 tRNA(phe) + 114 tRNA(pro) + 278 tRNA(ser) + 182 tRNA(thr) + 60 tRNA(trp) + 98 tRNA(tyr) + 122 tRNA(val)  (cytosol)
   Genes: FGA

10. HMR_5161
   1218 ATP + 31 glycyl-tRNA(gly) + 1219 H2O + 30 L-alanyl-tRNA(ala) + 9 L-arginyl-tRNA(arg) + 21 L-asparaginyl-tRNA(asn) + 25 L-aspartyl-tRNA(asp) + 12 L-cysteinyl-tRNA(cys) + 17 L-glutaminyl-tRNA(gln) + 25 L-glutamyl-tRNA(glu) + 13 L-histidyl-tRNA(his) + 18 L-isoleucyl-tRNA(ile) + 31 L-leucyl-tRNA(leu) + 35 L-lysyl-tRNA(lys) + 5 L-methionyl-tRNA(met) + 8 L-phenylalanyl-tRNA(phe) + 21 L-prolyl-tRNA(pro) + 18 L-seryl-tRNA(ser) + 22 L-threonyl-tRNA(thr) + 8 L-tryptophanyl-tRNA(trp) + 21 L-tyrosyl-tRNA(tyr) + 36 L-valyl-tRNA(val) => 1218 ADP + 1618 H+ + haptoglobin + 1218 Pi + 30 tRNA(ala) + 9 tRNA(arg) + 21 tRNA(asn) + 25 tRNA(asp) + 12 tRNA(cys) + 17 tRNA(gln) + 25 tRNA(glu) + 31 tRNA(gly) + 13 tRNA(his) + 18 tRNA(ile) + 31 tRNA(leu) + 35 tRNA(lys) + 5 tRNA(met) + 8 tRNA(phe) + 21 tRNA(pro) + 18 tRNA(ser) + 22 tRNA(thr) + 8 tRNA(trp) + 21 tRNA(tyr) + 36 tRNA(val)  (cytosol)

11. HMR_5162
   2430 ATP + 62 glycyl-tRNA(gly) + 2431 H2O + 37 L-alanyl-tRNA(ala) + 42 L-arginyl-tRNA(arg) + 40 L-asparaginyl-tRNA(asn) + 36 L-aspartyl-tRNA(asp) + 48 L-cysteinyl-tRNA(cys) + 31 L-glutaminyl-tRNA(gln) + 56 L-glutamyl-tRNA(glu) + 24 L-histidyl-tRNA(his) + 22 L-isoleucyl-tRNA(ile) + 48 L-leucyl-tRNA(leu) + 49 L-lysyl-tRNA(lys) + 11 L-methionyl-tRNA(met) + 21 L-phenylalanyl-tRNA(phe) + 69 L-prolyl-tRNA(pro) + 56 L-seryl-tRNA(ser) + 61 L-threonyl-tRNA(thr) + 19 L-tryptophanyl-tRNA(trp) + 30 L-tyrosyl-tRNA(tyr) + 48 L-valyl-tRNA(val) => 2430 ADP + 3239 H+ + 2430 Pi + plasminogen + 37 tRNA(ala) + 42 tRNA(arg) + 40 tRNA(asn) + 36 tRNA(asp) + 48 tRNA(cys) + 31 tRNA(gln) + 56 tRNA(glu) + 62 tRNA(gly) + 24 tRNA(his) + 22 tRNA(ile) + 48 tRNA(leu) + 49 tRNA(lys) + 11 tRNA(met) + 21 tRNA(phe) + 69 tRNA(pro) + 56 tRNA(ser) + 61 tRNA(thr) + 19 tRNA(trp) + 30 tRNA(tyr) + 48 tRNA(val)  (cytosol)
   Genes: PLG

12. HMR_5163
   1866 ATP + 49 glycyl-tRNA(gly) + 1867 H2O + 42 L-alanyl-tRNA(ala) + 44 L-arginyl-tRNA(arg) + 25 L-asparaginyl-tRNA(asn) + 35 L-aspartyl-tRNA(asp) + 26 L-cysteinyl-tRNA(cys) + 26 L-glutaminyl-tRNA(gln) + 51 L-glutamyl-tRNA(glu) + 13 L-histidyl-tRNA(his) + 22 L-isoleucyl-tRNA(ile) + 51 L-leucyl-tRNA(leu) + 29 L-lysyl-tRNA(lys) + 9 L-methionyl-tRNA(met) + 21 L-phenylalanyl-tRNA(phe) + 33 L-prolyl-tRNA(pro) + 38 L-seryl-tRNA(ser) + 36 L-threonyl-tRNA(thr) + 14 L-tryptophanyl-tRNA(trp) + 21 L-tyrosyl-tRNA(tyr) + 37 L-valyl-tRNA(val) => 1866 ADP + 2475 H+ + 1866 Pi + prothrombin + 42 tRNA(ala) + 44 tRNA(arg) + 25 tRNA(asn) + 35 tRNA(asp) + 26 tRNA(cys) + 26 tRNA(gln) + 51 tRNA(glu) + 49 tRNA(gly) + 13 tRNA(his) + 22 tRNA(ile) + 51 tRNA(leu) + 29 tRNA(lys) + 9 tRNA(met) + 21 tRNA(phe) + 33 tRNA(pro) + 38 tRNA(ser) + 36 tRNA(thr) + 14 tRNA(trp) + 21 tRNA(tyr) + 37 tRNA(val)  (cytosol)
   Genes: F2

13. HMR_5164
   2094 ATP + 52 glycyl-tRNA(gly) + 2095 H2O + 61 L-alanyl-tRNA(ala) + 27 L-arginyl-tRNA(arg) + 34 L-asparaginyl-tRNA(asn) + 45 L-aspartyl-tRNA(asp) + 40 L-cysteinyl-tRNA(cys) + 17 L-glutaminyl-tRNA(gln) + 42 L-glutamyl-tRNA(glu) + 19 L-histidyl-tRNA(his) + 15 L-isoleucyl-tRNA(ile) + 65 L-leucyl-tRNA(leu) + 58 L-lysyl-tRNA(lys) + 10 L-methionyl-tRNA(met) + 28 L-phenylalanyl-tRNA(phe) + 32 L-prolyl-tRNA(pro) + 41 L-seryl-tRNA(ser) + 30 L-threonyl-tRNA(thr) + 8 L-tryptophanyl-tRNA(trp) + 26 L-tyrosyl-tRNA(tyr) + 48 L-valyl-tRNA(val) => [apotransferin] + 2094 ADP + 2790 H+ + 2094 Pi + 61 tRNA(ala) + 27 tRNA(arg) + 34 tRNA(asn) + 45 tRNA(asp) + 40 tRNA(cys) + 17 tRNA(gln) + 42 tRNA(glu) + 52 tRNA(gly) + 19 tRNA(his) + 15 tRNA(ile) + 65 tRNA(leu) + 58 tRNA(lys) + 10 tRNA(met) + 28 tRNA(phe) + 32 tRNA(pro) + 41 tRNA(ser) + 30 tRNA(thr) + 8 tRNA(trp) + 26 tRNA(tyr) + 48 tRNA(val)  (cytosol)
   Genes: TFRC

14. HMR_5165
   951 ATP + 18 glycyl-tRNA(gly) + 952 H2O + 39 L-alanyl-tRNA(ala) + 34 L-arginyl-tRNA(arg) + L-asparaginyl-tRNA(asn) + 11 L-aspartyl-tRNA(asp) + 2 L-cysteinyl-tRNA(cys) + 32 L-glutaminyl-tRNA(gln) + 40 L-glutamyl-tRNA(glu) + 2 L-histidyl-tRNA(his) + 2 L-isoleucyl-tRNA(ile) + 41 L-leucyl-tRNA(leu) + 13 L-lysyl-tRNA(lys) + 8 L-methionyl-tRNA(met) + 4 L-phenylalanyl-tRNA(phe) + 8 L-prolyl-tRNA(pro) + 14 L-seryl-tRNA(ser) + 12 L-threonyl-tRNA(thr) + 8 L-tryptophanyl-tRNA(trp) + 4 L-tyrosyl-tRNA(tyr) + 24 L-valyl-tRNA(val) => 951 ADP + apoE + 1264 H+ + 951 Pi + 39 tRNA(ala) + 34 tRNA(arg) + tRNA(asn) + 11 tRNA(asp) + 2 tRNA(cys) + 32 tRNA(gln) + 40 tRNA(glu) + 18 tRNA(gly) + 2 tRNA(his) + 2 tRNA(ile) + 41 tRNA(leu) + 13 tRNA(lys) + 8 tRNA(met) + 4 tRNA(phe) + 8 tRNA(pro) + 14 tRNA(ser) + 12 tRNA(thr) + 8 tRNA(trp) + 4 tRNA(tyr) + 24 tRNA(val)  (cytosol)
   Genes: APOE

15. HMR_5166, EC 3.4.24.19
   801 ATP + 11 glycyl-tRNA(gly) + 802 H2O + 23 L-alanyl-tRNA(ala) + 17 L-arginyl-tRNA(arg) + 5 L-asparaginyl-tRNA(asn) + 16 L-aspartyl-tRNA(asp) + 19 L-glutaminyl-tRNA(gln) + 30 L-glutamyl-tRNA(glu) + 6 L-histidyl-tRNA(his) + 41 L-leucyl-tRNA(leu) + 22 L-lysyl-tRNA(lys) + 4 L-methionyl-tRNA(met) + 8 L-phenylalanyl-tRNA(phe) + 10 L-prolyl-tRNA(pro) + 16 L-seryl-tRNA(ser) + 12 L-threonyl-tRNA(thr) + 5 L-tryptophanyl-tRNA(trp) + 7 L-tyrosyl-tRNA(tyr) + 15 L-valyl-tRNA(val) => 801 ADP + apoA1 + 1061 H+ + 801 Pi + 23 tRNA(ala) + 17 tRNA(arg) + 5 tRNA(asn) + 16 tRNA(asp) + 19 tRNA(gln) + 30 tRNA(glu) + 11 tRNA(gly) + 6 tRNA(his) + 41 tRNA(leu) + 22 tRNA(lys) + 4 tRNA(met) + 8 tRNA(phe) + 10 tRNA(pro) + 16 tRNA(ser) + 12 tRNA(thr) + 5 tRNA(trp) + 7 tRNA(tyr) + 15 tRNA(val)  (cytosol)
   Genes: BMP1

16. HMR_5167
   315 ATP + 5 glycyl-tRNA(gly) + 316 H2O + 8 L-alanyl-tRNA(ala) + 3 L-asparaginyl-tRNA(asn) + 7 L-aspartyl-tRNA(asp) + 5 L-cysteinyl-tRNA(cys) + 5 L-glutaminyl-tRNA(gln) + 10 L-glutamyl-tRNA(glu) + L-histidyl-tRNA(his) + 4 L-isoleucyl-tRNA(ile) + 6 L-leucyl-tRNA(leu) + 12 L-lysyl-tRNA(lys) + 3 L-methionyl-tRNA(met) + 9 L-phenylalanyl-tRNA(phe) + 3 L-prolyl-tRNA(pro) + 7 L-seryl-tRNA(ser) + 4 L-threonyl-tRNA(thr) + L-tryptophanyl-tRNA(trp) + L-tyrosyl-tRNA(tyr) + 11 L-valyl-tRNA(val) => 315 ADP + 415 H+ + 315 Pi + thioredoxin + 8 tRNA(ala) + 3 tRNA(asn) + 7 tRNA(asp) + 5 tRNA(cys) + 5 tRNA(gln) + 10 tRNA(glu) + 5 tRNA(gly) + tRNA(his) + 4 tRNA(ile) + 6 tRNA(leu) + 12 tRNA(lys) + 3 tRNA(met) + 9 tRNA(phe) + 3 tRNA(pro) + 7 tRNA(ser) + 4 tRNA(thr) + tRNA(trp) + tRNA(tyr) + 11 tRNA(val)  (cytosol)
   Evidence: PMID 14702039, 15164053, 16097034, 1874447, 1998498, 2176490, 2785919, 3170595

17. HMR_5168
   498 ATP + 10 glycyl-tRNA(gly) + 499 H2O + 11 L-alanyl-tRNA(ala) + 9 L-arginyl-tRNA(arg) + 4 L-asparaginyl-tRNA(asn) + 12 L-aspartyl-tRNA(asp) + 3 L-cysteinyl-tRNA(cys) + 10 L-glutaminyl-tRNA(gln) + 6 L-glutamyl-tRNA(glu) + 3 L-histidyl-tRNA(his) + 9 L-isoleucyl-tRNA(ile) + 15 L-leucyl-tRNA(leu) + 11 L-lysyl-tRNA(lys) + 4 L-methionyl-tRNA(met) + 6 L-phenylalanyl-tRNA(phe) + 12 L-prolyl-tRNA(pro) + 8 L-seryl-tRNA(ser) + 12 L-threonyl-tRNA(thr) + 2 L-tryptophanyl-tRNA(trp) + 2 L-tyrosyl-tRNA(tyr) + 17 L-valyl-tRNA(val) => 498 ADP + 666 H+ + mitothioredoxin + 498 Pi + 11 tRNA(ala) + 9 tRNA(arg) + 4 tRNA(asn) + 12 tRNA(asp) + 3 tRNA(cys) + 10 tRNA(gln) + 6 tRNA(glu) + 10 tRNA(gly) + 3 tRNA(his) + 9 tRNA(ile) + 15 tRNA(leu) + 11 tRNA(lys) + 4 tRNA(met) + 6 tRNA(phe) + 12 tRNA(pro) + 8 tRNA(ser) + 12 tRNA(thr) + 2 tRNA(trp) + 2 tRNA(tyr) + 17 tRNA(val)  (cytosol)
   Evidence: PMID 10591208, 12032145, 12080052, 15461802, 15489334, 16195549

18. HMR_5169
   855 ATP + 21 glycyl-tRNA(gly) + 856 H2O + 21 L-alanyl-tRNA(ala) + 20 L-arginyl-tRNA(arg) + 11 L-asparaginyl-tRNA(asn) + 10 L-aspartyl-tRNA(asp) + 5 L-cysteinyl-tRNA(cys) + 17 L-glutaminyl-tRNA(gln) + 22 L-glutamyl-tRNA(glu) + 6 L-histidyl-tRNA(his) + 10 L-isoleucyl-tRNA(ile) + 31 L-leucyl-tRNA(leu) + 19 L-lysyl-tRNA(lys) + 12 L-methionyl-tRNA(met) + 6 L-phenylalanyl-tRNA(phe) + 12 L-prolyl-tRNA(pro) + 20 L-seryl-tRNA(ser) + 12 L-threonyl-tRNA(thr) + 5 L-tryptophanyl-tRNA(trp) + 4 L-tyrosyl-tRNA(tyr) + 21 L-valyl-tRNA(val) => 855 ADP + 1147 H+ + 855 Pi + STAR + 21 tRNA(ala) + 20 tRNA(arg) + 11 tRNA(asn) + 10 tRNA(asp) + 5 tRNA(cys) + 17 tRNA(gln) + 22 tRNA(glu) + 21 tRNA(gly) + 6 tRNA(his) + 10 tRNA(ile) + 31 tRNA(leu) + 19 tRNA(lys) + 12 tRNA(met) + 6 tRNA(phe) + 12 tRNA(pro) + 20 tRNA(ser) + 12 tRNA(thr) + 5 tRNA(trp) + 4 tRNA(tyr) + 21 tRNA(val)  (cytosol)

19. HMR_5170
   579 ATP + 13 glycyl-tRNA(gly) + 580 H2O + 10 L-alanyl-tRNA(ala) + 4 L-arginyl-tRNA(arg) + 3 L-asparaginyl-tRNA(asn) + 9 L-aspartyl-tRNA(asp) + 8 L-cysteinyl-tRNA(cys) + 4 L-glutaminyl-tRNA(gln) + 11 L-glutamyl-tRNA(glu) + 3 L-histidyl-tRNA(his) + 12 L-isoleucyl-tRNA(ile) + 28 L-leucyl-tRNA(leu) + 11 L-lysyl-tRNA(lys) + 4 L-methionyl-tRNA(met) + 5 L-phenylalanyl-tRNA(phe) + 19 L-prolyl-tRNA(pro) + 20 L-seryl-tRNA(ser) + 10 L-threonyl-tRNA(thr) + 3 L-tryptophanyl-tRNA(trp) + 4 L-tyrosyl-tRNA(tyr) + 12 L-valyl-tRNA(val) => 579 ADP + GM2A + 767 H+ + 579 Pi + 10 tRNA(ala) + 4 tRNA(arg) + 3 tRNA(asn) + 9 tRNA(asp) + 8 tRNA(cys) + 4 tRNA(gln) + 11 tRNA(glu) + 13 tRNA(gly) + 3 tRNA(his) + 12 tRNA(ile) + 28 tRNA(leu) + 11 tRNA(lys) + 4 tRNA(met) + 5 tRNA(phe) + 19 tRNA(pro) + 20 tRNA(ser) + 10 tRNA(thr) + 3 tRNA(trp) + 4 tRNA(tyr) + 12 tRNA(val)  (cytosol)

20. HMR_5171
   975 ATP + 28 glycyl-tRNA(gly) + 976 H2O + 38 L-alanyl-tRNA(ala) + 23 L-arginyl-tRNA(arg) + 5 L-asparaginyl-tRNA(asn) + 14 L-aspartyl-tRNA(asp) + 6 L-cysteinyl-tRNA(cys) + 7 L-glutaminyl-tRNA(gln) + 15 L-glutamyl-tRNA(glu) + 10 L-histidyl-tRNA(his) + 6 L-isoleucyl-tRNA(ile) + 37 L-leucyl-tRNA(leu) + 14 L-lysyl-tRNA(lys) + 14 L-methionyl-tRNA(met) + 10 L-phenylalanyl-tRNA(phe) + 26 L-prolyl-tRNA(pro) + 25 L-seryl-tRNA(ser) + 10 L-threonyl-tRNA(thr) + 3 L-tryptophanyl-tRNA(trp) + 14 L-tyrosyl-tRNA(tyr) + 20 L-valyl-tRNA(val) => 975 ADP + apocytochrome-C + 1308 H+ + 975 Pi + 38 tRNA(ala) + 23 tRNA(arg) + 5 tRNA(asn) + 14 tRNA(asp) + 6 tRNA(cys) + 7 tRNA(gln) + 15 tRNA(glu) + 28 tRNA(gly) + 10 tRNA(his) + 6 tRNA(ile) + 37 tRNA(leu) + 14 tRNA(lys) + 14 tRNA(met) + 10 tRNA(phe) + 26 tRNA(pro) + 25 tRNA(ser) + 10 tRNA(thr) + 3 tRNA(trp) + 14 tRNA(tyr) + 20 tRNA(val)  (cytosol)

21. HMR_5172
   1050 ATP + 18 glycyl-tRNA(gly) + 1051 H2O + 22 L-alanyl-tRNA(ala) + 12 L-arginyl-tRNA(arg) + 12 L-asparaginyl-tRNA(asn) + 26 L-aspartyl-tRNA(asp) + 6 L-cysteinyl-tRNA(cys) + 14 L-glutaminyl-tRNA(gln) + 15 L-glutamyl-tRNA(glu) + 9 L-histidyl-tRNA(his) + 12 L-isoleucyl-tRNA(ile) + 39 L-leucyl-tRNA(leu) + 18 L-lysyl-tRNA(lys) + 8 L-methionyl-tRNA(met) + 20 L-phenylalanyl-tRNA(phe) + 15 L-prolyl-tRNA(pro) + 31 L-seryl-tRNA(ser) + 25 L-threonyl-tRNA(thr) + 7 L-tryptophanyl-tRNA(trp) + 13 L-tyrosyl-tRNA(tyr) + 28 L-valyl-tRNA(val) => 1050 ADP + glycogenin + 1389 H+ + 1050 Pi + 22 tRNA(ala) + 12 tRNA(arg) + 12 tRNA(asn) + 26 tRNA(asp) + 6 tRNA(cys) + 14 tRNA(gln) + 15 tRNA(glu) + 18 tRNA(gly) + 9 tRNA(his) + 12 tRNA(ile) + 39 tRNA(leu) + 18 tRNA(lys) + 8 tRNA(met) + 20 tRNA(phe) + 15 tRNA(pro) + 31 tRNA(ser) + 25 tRNA(thr) + 7 tRNA(trp) + 13 tRNA(tyr) + 28 tRNA(val)  (cytosol)
   Evidence: PMID 10395894, 10721716, 15489334, 8602861, 8661012

22. HMR_5173
   1404 ATP + 28 glycyl-tRNA(gly) + 1405 H2O + 31 L-alanyl-tRNA(ala) + 19 L-arginyl-tRNA(arg) + 19 L-asparaginyl-tRNA(asn) + 27 L-aspartyl-tRNA(asp) + 19 L-cysteinyl-tRNA(cys) + 16 L-glutaminyl-tRNA(gln) + 34 L-glutamyl-tRNA(glu) + 13 L-histidyl-tRNA(his) + 29 L-isoleucyl-tRNA(ile) + 47 L-leucyl-tRNA(leu) + 33 L-lysyl-tRNA(lys) + 15 L-methionyl-tRNA(met) + 22 L-phenylalanyl-tRNA(phe) + 20 L-prolyl-tRNA(pro) + 37 L-seryl-tRNA(ser) + 18 L-threonyl-tRNA(thr) + 14 L-tyrosyl-tRNA(tyr) + 27 L-valyl-tRNA(val) => 1404 ADP + 1863 H+ + 1404 Pi + PPARA + 31 tRNA(ala) + 19 tRNA(arg) + 19 tRNA(asn) + 27 tRNA(asp) + 19 tRNA(cys) + 16 tRNA(gln) + 34 tRNA(glu) + 28 tRNA(gly) + 13 tRNA(his) + 29 tRNA(ile) + 47 tRNA(leu) + 33 tRNA(lys) + 15 tRNA(met) + 22 tRNA(phe) + 20 tRNA(pro) + 37 tRNA(ser) + 18 tRNA(thr) + 14 tRNA(tyr) + 27 tRNA(val)  (cytosol)

23. HMR_5174
   1425 ATP + 32 glycyl-tRNA(gly) + 1426 H2O + 34 L-alanyl-tRNA(ala) + 22 L-arginyl-tRNA(arg) + 20 L-asparaginyl-tRNA(asn) + 22 L-aspartyl-tRNA(asp) + 10 L-cysteinyl-tRNA(cys) + 13 L-glutaminyl-tRNA(gln) + 31 L-glutamyl-tRNA(glu) + 16 L-histidyl-tRNA(his) + 25 L-isoleucyl-tRNA(ile) + 38 L-leucyl-tRNA(leu) + 35 L-lysyl-tRNA(lys) + 7 L-methionyl-tRNA(met) + 21 L-phenylalanyl-tRNA(phe) + 20 L-prolyl-tRNA(pro) + 43 L-seryl-tRNA(ser) + 25 L-threonyl-tRNA(thr) + 9 L-tryptophanyl-tRNA(trp) + 17 L-tyrosyl-tRNA(tyr) + 35 L-valyl-tRNA(val) => 1425 ADP + 1904 H+ + LPL + 1425 Pi + 34 tRNA(ala) + 22 tRNA(arg) + 20 tRNA(asn) + 22 tRNA(asp) + 10 tRNA(cys) + 13 tRNA(gln) + 31 tRNA(glu) + 32 tRNA(gly) + 16 tRNA(his) + 25 tRNA(ile) + 38 tRNA(leu) + 35 tRNA(lys) + 7 tRNA(met) + 21 tRNA(phe) + 20 tRNA(pro) + 43 tRNA(ser) + 25 tRNA(thr) + 9 tRNA(trp) + 17 tRNA(tyr) + 35 tRNA(val)  (cytosol)

24. PROTEIN BS
   0.6 alanine + 0.377 arginine + 0.2881 asparagine + 0.359 aspartate + 0.145 cysteine + 0.386 glutamate + 0.322 glutamine + 0.538 glycine + 0.143 histidine + 0.324 isoleucine + 0.564 leucine + 0.57 lysine + 0.138 methionine + 0.219 phenylalanine + 0.313 proline + 0.43 serine + 0.386 threonine + 0.044 tryptophan + 0.182 tyrosine + 0.416 valine => [protein]  (cytosol)

Genes: ALB, SERPINA1, ENSLAFG00000009232, APOC1, APOC2, APOC3, FGA, PLG, F2, TFRC, APOE, BMP1